Carbohydrate metabolism > nucleotide sugar biosynthesis > UDP-N-acetylglucosamine biosynthesis > de novo biosynthesis > glutamine:fructose-6-phosphate amidotransferase
Brachypodium distachyon, MapMan bin assignment (PLAZA 5.0)

Identifier: 3.13.9.1.1
Parent bin: Carbohydrate metabolism > nucleotide sugar biosynthesis > UDP-N-acetylglucosamine biosynthesis > de novo biosynthesis

Genes assigned to this bin (3):
- Bradi4g26431
- Bradi4g26425
- LOC100841284 (glutamine--fructose-6-phosphate aminotransferase [isomerizing] 2)
